Pathway: Cysteine and methionine metabolism - Lactobacillus gallinarum
KEGG pathway lgl00270
Organism: Lactobacillus gallinarum (Prokaryotes > Bacteria > Bacilli > Lactobacillus)
Genes are placed on KEGG's reference pathway by orthology. The organism may not use every step.
Class: Metabolism > Amino acid metabolism

## Cysteine biosynthesis, serine => cysteine (module M00021, complete in this genome)
1. L-Serine <=> O-Acetyl-L-serine. L-Serine + Acetyl-CoA <=> O-Acetyl-L-serine + CoA (R00586, EC 2.3.1.30). Catalysed by serine O-acetyltransferase: AO203_04575; serine O-acetyltransferase: AO203_09895.
2. O-Acetyl-L-serine + Hydrogen sulfide => L-Cysteine. O-Acetyl-L-serine + Hydrogen sulfide <=> L-Cysteine + Acetate (R00897, EC 2.5.1.47). Catalysed by cysteine synthase: AO203_04585, AO203_09900.

## Methionine biosynthesis, aspartate => homoserine => methionine (module M00017, partly present)
1. L-Aspartate => 4-Phospho-L-aspartate. ATP + L-Aspartate <=> ADP + 4-Phospho-L-aspartate (R00480, EC 2.7.2.4). Catalysed by aspartate kinase: AO203_07240, AO203_09805.
2. 4-Phospho-L-aspartate => L-Aspartate 4-semialdehyde. L-Aspartate 4-semialdehyde + Orthophosphate + NADP+ <=> 4-Phospho-L-aspartate + NADPH + H+ (R02291, EC 1.2.1.11). Catalysed by aspartate-semialdehyde dehydrogenase: AO203_07275.
3. L-Aspartate 4-semialdehyde <=> L-Homoserine. L-Homoserine + NAD+ <=> L-Aspartate 4-semialdehyde + NADH + H+ (R01773, EC 1.1.1.3). Catalysed by homoserine dehydrogenase: AO203_09795. Alternatively: L-Homoserine + NADP+ <=> L-Aspartate 4-semialdehyde + NADPH + H+ (R01775, EC 1.1.1.3). Catalysed by homoserine dehydrogenase: AO203_09795.
4. L-Homoserine <=> O-Succinyl-L-homoserine. Reaction R01777. No gene is listed for this step.
5. O-Succinyl-L-homoserine => L-Cystathionine. Reaction R03260. No gene is listed for this step.
6. From the product of step 3: L-Homoserine => O-Phospho-L-homoserine. ATP + L-Homoserine <=> ADP + O-Phospho-L-homoserine (R01771, EC 2.7.1.39). Catalysed by homoserine kinase: AO203_09790.
7. O-Phospho-L-homoserine => L-Cystathionine. Reaction R13363. No gene is listed for this step.
8. L-Cystathionine => L-Homocysteine. L-Cystathionine + H2O <=> L-Homocysteine + Ammonia + Pyruvate (R01286, EC 4.4.1.13). Catalysed by cysteine-S-conjugate beta-lyase: AO203_04580.
9. L-Homocysteine => L-Methionine. 5-Methyltetrahydropteroyltri-L-glutamate + L-Homocysteine <=> Tetrahydropteroyltri-L-glutamate + L-Methionine (R04405, EC 2.1.1.14). Catalysed by 5-methyltetrahydropteroyltriglutamate--homocysteine methyltransferase: AO203_04740.

## Cysteine biosynthesis, methionine => cysteine (module M00609, partly present)
1. L-Methionine => S-Adenosyl-L-methionine. Orthophosphate + Diphosphate + S-Adenosyl-L-methionine <=> ATP + L-Methionine + H2O (R00177, EC 2.5.1.6). Catalysed by S-adenosylmethionine synthetase: AO203_00395.
2. S-Adenosyl-L-methionine => S-Adenosyl-L-homocysteine. Reaction R10404. No gene is listed for this step.
3. S-Adenosyl-L-homocysteine => S-Ribosyl-L-homocysteine. S-Adenosyl-L-homocysteine + H2O <=> S-Ribosyl-L-homocysteine + Adenine (R00194, EC 3.2.2.9). Catalysed by adenosylhomocysteine nucleosidase: AO203_07080.
4. S-Ribosyl-L-homocysteine => L-Homocysteine. S-Ribosyl-L-homocysteine <=> (S)-4,5-Dihydroxypentane-2,3-dione + L-Homocysteine (R01291, EC 4.4.1.21). Catalysed by S-ribosylhomocysteine lyase: AO203_10960.
5. L-Homocysteine => L-Cystathionine. Reaction R10305. No gene is listed for this step.
6. L-Cystathionine <=> L-Cysteine. Reaction R01001. No gene is listed for this step.

## Further reactions
5'-Methylthioadenosine => 5-Methylthio-D-ribose. 5'-Methylthioadenosine + H2O <=> Adenine + 5-Methylthio-D-ribose (R01401, EC 3.2.2.9). Catalysed by adenosylhomocysteine nucleosidase: AO203_07080.
S-Adenosyl-L-methionine => S-Adenosyl-L-homocysteine. S-Adenosyl-L-methionine + DNA cytosine <=> S-Adenosyl-L-homocysteine + 5-Methylcytosine in DNA (R04858, EC 2.1.1.37). Catalysed by DNA (cytosine-5)-methyltransferase 1: AO203_02900.
2-Oxobutanoate <=> (S)-2-Aminobutanoate. (S)-2-Aminobutanoate + 2-Oxoglutarate <=> 2-Oxobutanoate + L-Glutamate (R10991, EC 2.6.1.42). Catalysed by branched-chain amino acid aminotransferase: AO203_10385.
L-Cysteine <=> Pyruvate. L-Cysteine + H2O <=> Hydrogen sulfide + Pyruvate + Ammonia (R00782, EC 4.4.1.13). Catalysed by cysteine-S-conjugate beta-lyase: AO203_04580.
Mercaptopyruvate => 3-Mercaptolactate. 3-Mercaptolactate + NAD+ <=> Mercaptopyruvate + NADH + H+ (R03104, EC 1.1.1.27). Catalysed by L-lactate dehydrogenase: ldh (AO203_01580), AO203_07455, AO203_11270.
L-Cystine => Thiocysteine. L-Cystine + H2O <=> Pyruvate + Ammonia + Thiocysteine (R02408, EC 4.4.1.13). Catalysed by cysteine-S-conjugate beta-lyase: AO203_04580.
L-Serine => Dehydroalanine. L-Serine <=> Dehydroalanine + H2O (R00590, EC 4.3.1.17). Catalysed by L-serine dehydratase: AO203_10755, AO203_10760.
O-Phospho-L-serine <=> 3-Phosphonooxypyruvate. O-Phospho-L-serine + 2-Oxoglutarate <=> 3-Phosphonooxypyruvate + L-Glutamate (R04173, EC 2.6.1.52). Catalysed by phosphoserine aminotransferase: AO203_02820.
3-Phosphonooxypyruvate <=> 3-Phospho-D-glycerate. 3-Phospho-D-glycerate + NAD+ <=> 3-Phosphonooxypyruvate + NADH + H+ (R01513, EC 1.1.1.95). Catalysed by D-3-phosphoglycerate dehydrogenase / 2-oxoglutarate reductase: AO203_02815.
O-Phospho-L-serine => L-Cysteine. O-Phospho-L-serine + Hydrogen sulfide <=> L-Cysteine + Orthophosphate (R07274, EC 2.5.1.47). Catalysed by cysteine synthase: AO203_04585, AO203_09900.
L-Methionine S-oxide => L-Methionine. L-Methionine + Thioredoxin disulfide + H2O <=> L-Methionine S-oxide + Thioredoxin (R02025, EC 1.8.4.14). Catalysed by L-methionine (R)-S-oxide reductase: AO203_01500.

## Modules complete in this genome
Cysteine biosynthesis, serine => cysteine (M00021)
